Organism: Actinidia chinensis
Source: MapMan bin assignment (PLAZA 5.0)

Genes assigned to this bin (2):
- Actinidia15484
- Actinidia17033

MapMan bin: Cellular respiration > oxidative phosphorylation > NADH dehydrogenase complex > non-core modules > beta subcomplex > component NDUFB2
Identifier: 2.4.1.4.2.2
Parent bin: Cellular respiration > oxidative phosphorylation > NADH dehydrogenase complex > non-core modules > beta subcomplex
